# Riboflavin metabolism - Meiothermus taiwanensis
KEGG pathway mtai00740
Organism: Meiothermus taiwanensis (Prokaryotes > Bacteria > Deinococcota > Meiothermus)
Genes are placed on KEGG's reference pathway by orthology. The organism may not use every step.
Class: Metabolism > Metabolism of cofactors and vitamins

Riboflavin biosynthesis, plants and bacteria, GTP => riboflavin/FMN/FAD (module M00125, complete in this genome)
1. GTP => 2,5-Diamino-6-(5-phospho-D-ribosylamino)pyrimidin-4(3H)-one. GTP + 4 H2O <=> Formate + 2,5-Diamino-6-(5-phospho-D-ribosylamino)pyrimidin-4(3H)-one + 2 Orthophosphate (R00425, EC 3.5.4.25). Catalysed by 3,4-dihydroxy 2-butanone 4-phosphate synthase / GTP cyclohydrolase II: Mtai_v1c27570.
2. 2,5-Diamino-6-(5-phospho-D-ribosylamino)pyrimidin-4(3H)-one => 5-Amino-6-(5'-phosphoribosylamino)uracil. 2,5-Diamino-6-(5-phospho-D-ribosylamino)pyrimidin-4(3H)-one + H2O <=> 5-Amino-6-(5'-phosphoribosylamino)uracil + Ammonia (R03459, EC 3.5.4.26). Catalysed by diaminohydroxyphosphoribosylaminopyrimidine deaminase / 5-amino-6-(5-phosphoribosylamino)uracil reductase: Mtai_v1c27550.
3. 5-Amino-6-(5'-phosphoribosylamino)uracil => 5-Amino-6-(5'-phospho-D-ribitylamino)uracil. 5-Amino-6-(5'-phospho-D-ribitylamino)uracil + NADP+ <=> 5-Amino-6-(5'-phosphoribosylamino)uracil + NADPH + H+ (R03458, EC 1.1.1.193). Catalysed by diaminohydroxyphosphoribosylaminopyrimidine deaminase / 5-amino-6-(5-phosphoribosylamino)uracil reductase: Mtai_v1c27550.
4. 5-Amino-6-(5'-phospho-D-ribitylamino)uracil => 5-Amino-6-(1-D-ribitylamino)uracil. 5-Amino-6-(5'-phospho-D-ribitylamino)uracil + H2O <=> 5-Amino-6-(1-D-ribitylamino)uracil + Orthophosphate (R07280, EC 3.1.3.104). Catalysed by FMN hydrolase / 5-amino-6-(5-phospho-D-ribitylamino)uracil phosphatase: Mtai_v1c07700, Mtai_v1c01660.
5. New starting compound: D-Ribulose 5-phosphate => L-3,4-Dihydroxybutan-2-one 4-phosphate. D-Ribulose 5-phosphate <=> L-3,4-Dihydroxybutan-2-one 4-phosphate + Formate (R07281, EC 4.1.99.12). Catalysed by 3,4-dihydroxy 2-butanone 4-phosphate synthase / GTP cyclohydrolase II: Mtai_v1c27570.
6. 5-Amino-6-(1-D-ribitylamino)uracil + L-3,4-Dihydroxybutan-2-one 4-phosphate => 6,7-Dimethyl-8-(D-ribityl)lumazine. 5-Amino-6-(1-D-ribitylamino)uracil + L-3,4-Dihydroxybutan-2-one 4-phosphate <=> 6,7-Dimethyl-8-(D-ribityl)lumazine + 2 H2O + Orthophosphate (R04457, EC 2.5.1.78). Catalysed by 6,7-dimethyl-8-ribityllumazine synthase: Mtai_v1c27540.
7. 6,7-Dimethyl-8-(D-ribityl)lumazine => Riboflavin. 2 6,7-Dimethyl-8-(D-ribityl)lumazine <=> Riboflavin + 5-Amino-6-(1-D-ribitylamino)uracil (R00066, EC 2.5.1.9). Catalysed by riboflavin synthase: Mtai_v1c27560.
8. Riboflavin => FMN. ATP + Riboflavin <=> ADP + FMN (R00549, EC 2.7.1.26). Catalysed by riboflavin kinase / FMN adenylyltransferase: Mtai_v1c19460.
9. FMN => FAD. ATP + FMN <=> Diphosphate + FAD (R00161, EC 2.7.7.2). Catalysed by riboflavin kinase / FMN adenylyltransferase: Mtai_v1c19460.

Further reactions
- FMN => Riboflavin. FMN + H2O <=> Riboflavin + Orthophosphate (R00548, EC 3.1.3.102, 3.1.3.2). Catalysed by tartrate-resistant acid phosphatase type 5: Mtai_v1c23750; FMN hydrolase / 5-amino-6-(5-phospho-D-ribitylamino)uracil phosphatase: Mtai_v1c07700, Mtai_v1c01660.
- FMN => Reduced FMN. Reduced FMN + NAD+ <=> FMN + NADH + H+ (R05705, EC 1.5.1.36). Catalysed by flavin reductase (NADH): Mtai_v1c16450.
- Dimethylallyl phosphate + Reduced FMN => Prenylated FMNH2. Dimethylallyl phosphate + Reduced FMN <=> Prenylated FMNH2 + Orthophosphate (R11225, EC 2.5.1.129). Catalysed by flavin prenyltransferase: Mtai_v1c03700.
- Riboflavin => Reduced riboflavin. Reduced riboflavin + NAD+ <=> Riboflavin + NADH + H+ (R09750, EC 1.5.1.36). Catalysed by flavin reductase (NADH): Mtai_v1c16450.
- FAD => FADH2. FADH2 + NAD+ <=> FAD + NADH + H+ (R09748, EC 1.5.1.36). Catalysed by flavin reductase (NADH): Mtai_v1c16450.
- Dimethylallyl diphosphate => Dimethylallyl phosphate. Dimethylallyl diphosphate + H2O <=> Dimethylallyl phosphate + Orthophosphate (R12896, EC 3.6.1.-). Catalysed by ADP-ribose diphosphatase: Mtai_v1c19470.

Modules complete in this genome
- Riboflavin biosynthesis, plants and bacteria, GTP => riboflavin/FMN/FAD (M00125)
